A KEGG organism pathway
Organism: Pseudonaja textilis (eastern brown snake) (Eukaryotes > Animals > Reptiles > Squamata)
The steps and any description are KEGG's general ones. This genome's genes are matched to them by orthology.

[Interactions and regulation (reference wiring, genes placed by orthology)]
AMFR activates the complex of UBA52/RPS27A + MFN1 group (MFN1, MFN2, RHOT1, RHOT2, FKBP8, TOMM70) by ubiquitination.
SMURF1/SMURF2 activates the complex of UBA52/RPS27A + MFN1 group by ubiquitination.
TRAF2 activates the complex of UBA52/RPS27A + MFN1 group by ubiquitination.
AMBRA1 activates PINK1 and HUWE1.
PINK1 activates BCL2L1 by phosphorylation.
BCL2L1 inhibits PGAM5.
PGAM5 inhibits FUNDC1 by dephosphorylation.
FUNDC1 binds GABARAPL1 group (GABARAPL1, GABARAPL2, GABARAP, MAP1LC3A, MAP1LC3C, MAP1LC3B, 113451030 [GABARAP], 113444836 [MAP1LC]).
HUWE1 activates the complex of UBA52/RPS27A + MFN1 group by ubiquitination.
The complex of PINK1 + TOMM40/TOMM40L + TOMM70 + TOMM20L/TOMM20 + TOMM7 activates SIAH1, ARIH1 and BECN1.
The complex of PINK1 + TOMM40/TOMM40L + TOMM70 + TOMM20L/TOMM20 + TOMM7 activates PRKN by phosphorylation.
ARIH1 activates the complex of UBA52/RPS27A + MFN1 group by ubiquitination.
SIAH1 activates the complex of UBA52/RPS27A + MFN1 group by ubiquitination.
PRKN activates the complex of UBA52/RPS27A + MFN1 group by ubiquitination.
PRKN inhibits MFN2.
MFN2 binds OPA1.
MUL1/113451369 [MUL1] activates the complex of UBA52/RPS27A + MFN1 group by ubiquitination.
TBK1 activates SQSTM1, CALCOCO2 and OPTN by phosphorylation.
CALCOCO2 binds GABARAPL1 group.
SQSTM1 binds GABARAPL1 group.
OPTN binds GABARAPL1 group.
USP8 activates PRKN.
USP15 inhibits MFN1 group.
MFN1 group binds TAX1BP1, SQSTM1, CALCOCO2, OPTN and NBR1.
TAX1BP1 binds GABARAPL1 group.
NBR1 binds GABARAPL1 group.
USP30 inhibits MFN1 group.
CSNK2A2 group (CSNK2A2, CSNK2A1, CSNK2B, 113451643 [CSNK2A]) inhibits FUNDC1 by phosphorylation.
SRC inhibits FUNDC1 by phosphorylation.
ULK1 activates FUNDC1, BNIP3 and BNIP3L/113445610 [BNIP3L] by phosphorylation.
BNIP3L/113445610 [BNIP3L] binds GABARAPL1 group.
BNIP3 binds GABARAPL1 group.
EIF2AK3 phosphorylates EIF2S1.
EIF2S1 activates ATF4.
ATF4 induces expression of PRKN.
HRAS group (HRAS, KRAS, NRAS, MRAS, RRAS2, RRAS, 113443525 [KRAS]) indirectly activates HIF1A.
HIF1A induces expression of BNIP3 and BNIP3L/113445610 [BNIP3L].
MAPK9/MAPK10/MAPK8 activates JUN by phosphorylation.
E2F1 induces expression of BNIP3.
RELA represses expression of BNIP3.
BCL2L13 binds GABARAPL1 group.
FKBP8 binds GABARAPL1 group.
MUL1/113451369 [MUL1] binds GABARAPL1 group.
SAMM50 binds GABARAPL1 group.
PHB2 binds GABARAPL1 group.
NLRX1 binds GABARAPL1 group.
MTX2/MTX1/MTX3 binds GABARAPL1 group.
FOXO3 activates CITED2.
CITED2 represses expression of BNIP3L/113445610 [BNIP3L].
SP1 induces expression of BNIP3L/113445610 [BNIP3L].
TP53 induces expression of BNIP3L/113445610 [BNIP3L].
RABGEF1 activates RAB5A/RAB5B/RAB5C.
The complex of MON1B/MON1A + 113438766 [CCZ1] activates RAB7A/RAB7B/113443294 [RAB7A].
PRKN indirectly activates MITF, TFEB and TFE3.
FIS1 activates TBC1D17.
TBC1D17 activates RAB7A/RAB7B/113443294 [RAB7A].

[Genes]
HRAS (113440320): GTPase HRas [K02833]
UBA52 (113435315): ubiquitin-large subunit ribosomal protein L40e [K02927]
RPS27A (113433430): ubiquitin-small subunit ribosomal protein S27Ae [K02977]
CSNK2A2 (113445344): casein kinase II subunit alpha [K03097; EC 2.7.11.1]
CSNK2A1 (113450114): casein kinase II subunit alpha [K03097; EC 2.7.11.1]
113451643: casein kinase II subunit alpha [K03097; EC 2.7.11.1]
CSNK2B (113449097): casein kinase II subunit beta [K03115]
TRAF2 (113443864): TNF receptor-associated factor 2 [K03173; EC 2.3.2.27]
EIF2S1 (113441461): translation initiation factor 2 subunit 1 [K03237]
ATF4 (113433792): cyclic AMP-dependent transcription factor ATF-4 [K04374]
MAPK9 (113433784): mitogen-activated protein kinase 9 isoform X1 [K04440; EC 2.7.11.24]
MAPK10 (113434600): mitogen-activated protein kinase 10 isoform X1 [K04440; EC 2.7.11.24]
MAPK8 (113449402): mitogen-activated protein kinase 8 isoform X1 [K04440; EC 2.7.11.24]
JUN (113440637): transcription factor AP-1 [K04448]
TP53 (113451334): cellular tumor antigen p53 [K04451]
SIAH1 (113445023): E3 ubiquitin-protein ligase SIAH1 [K04506; EC 2.3.2.27]
PRKN (113439291): parkin [K04556; EC 2.3.2.31]
BCL2L1 (113454039): bcl-2-like protein 1 [K04570]
SMURF1 (113438794): E3 ubiquitin ligase SMURF1/2 [K04678; EC 2.3.2.26]
SMURF2 (113443085): E3 ubiquitin ligase SMURF1/2 [K04678; EC 2.3.2.26]
SP1 (113445573): transcription factor Sp1 [K04684]
RELA (113446671): transcription factor p65 isoform X1 [K04735]
TBK1 (113436017): serine/threonine-protein kinase TBK1 isoform X1 [K05410; EC 2.7.11.10]
PINK1 (113449768): PTEN induced putative kinase 1 [K05688; EC 2.7.11.1]
SRC (113434410): proto-oncogene tyrosine-protein kinase Src isoform X1 [K05704; EC 2.7.10.2]
MFN2 (113450062): mitofusin 2 [K06030; EC 3.6.5.-]
SAMM50 (113437564): outer membrane protein insertion porin family [K07277]
KRAS (113441228): GTPase KRas isoform X1 [K07827]
113443525: GTPase KRas [K07827]
NRAS (113444286): GTPase NRas [K07828]
RRAS2 (113440235): ras-related protein R-Ras2 [K07830]
RRAS (113442894): ras-related protein R-Ras [K07830]
MRAS (113441159): ras-related protein M-Ras [K07831]
RHOT1 (113443201): mitochondrial Rho GTPase 1 [K07870; EC 3.6.5.-]
RHOT2 (113438660): mitochondrial Rho GTPase 2 [K07871; EC 3.6.5.-]
RAB5A (113441268): Ras-related protein Rab-5A [K07887]
RAB5B (113443148): Ras-related protein Rab-5B [K07888]
RAB5C (113442988): Ras-related protein Rab-5C [K07889]
113443294: Ras-related protein Rab-7A [K07897; EC 3.6.5.2]
RAB7A (113451988): Ras-related protein Rab-7A [K07897; EC 3.6.5.2]
RAB7B (113446103): Ras-related protein Rab-7B [K07898]
HIF1A (113435074): hypoxia-inducible factor 1 alpha [K08268]
BECN1 (113449793): beclin [K08334]
GABARAPL1 (113444478): GABA(A) receptor-associated protein [K08341]
GABARAPL2 (113448943): GABA(A) receptor-associated protein [K08341]
113451030: GABA(A) receptor-associated protein [K08341]
GABARAP (113451731): GABA(A) receptor-associated protein [K08341]
EIF2AK3 (113447249): eukaryotic translation initiation factor 2-alpha kinase 3 [K08860; EC 2.7.11.1]
TFE3 (113443351): transcription factor E3 [K09105]
FOXO3 (113455339): forkhead box protein O3 [K09408]
MITF (113450916): microphthalmia-associated transcription factor [K09455]
FKBP8 (113435283): peptidyl-prolyl cis-trans isomerase FKBP8 [K09574; EC 5.2.1.8]
MAP1LC3A (113434445): microtubule-associated protein 1 light chain [K10435]
MAP1LC3C (113439414): microtubule-associated protein 1 light chain [K10435]
113444836: microtubule-associated protein 1 light chain [K10435]
MAP1LC3B (113448989): microtubule-associated protein 1 light chain [K10435]
HUWE1 (113443317): E3 ubiquitin-protein ligase HUWE1 [K10592; EC 2.3.2.26]
AMFR (113445277): E3 ubiquitin-protein ligase AMFR [K10636; EC 2.3.2.36]
TOMM40 (113446020): mitochondrial import receptor subunit TOM40 [K11518]
TOMM40L (113446636): mitochondrial import receptor subunit TOM40 [K11518]
USP8 (113442338): ubiquitin carboxyl-terminal hydrolase 8 [K11839; EC 3.4.19.12]
USP30 (113448674): ubiquitin carboxyl-terminal hydrolase 30 [K11851; EC 3.4.19.12]
ARIH1 (113442147): ariadne-1 [K11968; EC 2.3.2.31]
NLRX1 (113441866): NLR family member X1 [K12653]
113433604: transitional endoplasmic reticulum ATPase [K13525]
VCP (113449685): transitional endoplasmic reticulum ATPase [K13525]
SQSTM1 (113433801): sequestosome 1 [K14381]
BNIP3 (113442746): BCL2/adenovirus E1B 19 kDa protein-interacting protein 3 [K15464]
113445610: BCL2/adenovirus E1B 19 kDa protein-interacting protein 3-like [K15465]
BNIP3L (113445660): BCL2/adenovirus E1B 19 kDa protein-interacting protein 3-like [K15465]
BCL2L13 (113446804): Bcl-2-like protein 13 [K15485]
TFEB (113449033): transcription factor EB [K15590]
PGAM5 (113446483): serine/threonine-protein phosphatase PGAM5 [K15637; EC 3.1.3.16]
MUL1 (113449724): E3 ubiquitin-protein ligase MUL1 [K15688; EC 2.3.2.27]
113451369: E3 ubiquitin-protein ligase MUL1 [K15688; EC 2.3.2.27]
OPA1 (113450937): optic atrophy protein 1 [K17079; EC 3.6.5.5]
PHB2 (113444543): prohibitin 2 [K17081]
E2F1 (113434456): transcription factor E2F1 [K17454]
TOMM70 (113436402): mitochondrial import receptor subunit TOM70 [K17768]
TOMM20L (113435092): mitochondrial import receptor subunit TOM20 [K17770]
TOMM20 (113439367): mitochondrial import receptor subunit TOM20 [K17770]
TOMM7 (113440163): mitochondrial import receptor subunit TOM7 [K17771]
MTX2 (113434052): metaxin [K17776]
MTX1 (113446621): metaxin [K17776]
MTX3 (113447374): metaxin [K17776]
ATG9A (113441219): autophagy-related protein 9 [K17907]
113453541: autophagy-related protein 9 [K17907]
FIS1 (113449445): mitochondrial fission 1 protein [K17969]
AMBRA1 (113440979): activating molecule in BECN1-regulated autophagy protein 1 [K17985]
FUNDC1 (113444772): FUN14 domain-containing protein 1 [K17986]
NBR1 (113449806): next to BRCA1 gene 1 protein [K17987]
TBC1D17 (113443695): TBC1 domain family member 17 [K19945]
OPTN (113444356): optineurin [K19946]
RABGEF1 (113441448): Rab5 GDP/GTP exchange factor [K20131]
MON1B (113443252): vacuolar fusion protein MON1 [K20195]
MON1A (113454325): vacuolar fusion protein MON1 [K20195]
USP15 (113436121): ubiquitin carboxyl-terminal hydrolase 15 [K21343; EC 3.4.19.12]
TAX1BP1 (113441325): Tax1-binding protein 1 [K21347]
CALCOCO2 (113442908): calcium-binding and coiled-coil domain-containing protein 2 [K21348]
MFN1 (113439751): mitofusin 1 [K21356; EC 3.6.5.-]
ULK1 (113446550): serine/threonine-protein kinase ULK1 [K21357; EC 2.7.11.1]
CITED2 (113439636): Cbp/p300-interacting transactivator 2 [K21361]
113438766: vacuolar fusion protein CCZ1, animal type [K27045]

The pathway described above: Mitophagy - animal - Pseudonaja textilis (eastern brown snake)
KEGG pathway ptex04137
Class: Cellular Processes > Transport and catabolism
